Tp57577_TGAC_v2_gene11716 targets
Trifolium pratense, PlantRegMap

Method: promoter motif matches that lie in conserved elements or pass the FunTFBS conservation filter

Targets with a functional binding site (FunTFBS) (8):
Tp57577_TGAC_v2_gene10504, Tp57577_TGAC_v2_gene13476, Tp57577_TGAC_v2_gene14894, Tp57577_TGAC_v2_gene23467, Tp57577_TGAC_v2_gene2750, Tp57577_TGAC_v2_gene28615, Tp57577_TGAC_v2_gene30623, Tp57577_TGAC_v2_gene31718

Targets with a motif in a conserved element (58):
Tp57577_TGAC_v2_gene10228 Tp57577_TGAC_v2_gene10359 Tp57577_TGAC_v2_gene10489 Tp57577_TGAC_v2_gene10593 Tp57577_TGAC_v2_gene10604 Tp57577_TGAC_v2_gene11246 Tp57577_TGAC_v2_gene11293 Tp57577_TGAC_v2_gene11516 Tp57577_TGAC_v2_gene11640 Tp57577_TGAC_v2_gene12166 Tp57577_TGAC_v2_gene12418 Tp57577_TGAC_v2_gene12893 Tp57577_TGAC_v2_gene1324 Tp57577_TGAC_v2_gene13424 Tp57577_TGAC_v2_gene1349 Tp57577_TGAC_v2_gene13961 Tp57577_TGAC_v2_gene14140 Tp57577_TGAC_v2_gene15274 Tp57577_TGAC_v2_gene1544 Tp57577_TGAC_v2_gene15518 Tp57577_TGAC_v2_gene16470 Tp57577_TGAC_v2_gene16710 Tp57577_TGAC_v2_gene16800 Tp57577_TGAC_v2_gene17233 Tp57577_TGAC_v2_gene17335
Tp57577_TGAC_v2_gene18731 Tp57577_TGAC_v2_gene19368 Tp57577_TGAC_v2_gene1963 Tp57577_TGAC_v2_gene21195 Tp57577_TGAC_v2_gene23198 Tp57577_TGAC_v2_gene25125 Tp57577_TGAC_v2_gene25602 Tp57577_TGAC_v2_gene25735 Tp57577_TGAC_v2_gene25900 Tp57577_TGAC_v2_gene26183 Tp57577_TGAC_v2_gene26185 Tp57577_TGAC_v2_gene26661 Tp57577_TGAC_v2_gene28618 Tp57577_TGAC_v2_gene28674 Tp57577_TGAC_v2_gene29661 Tp57577_TGAC_v2_gene32025 Tp57577_TGAC_v2_gene3242 Tp57577_TGAC_v2_gene32467 Tp57577_TGAC_v2_gene37234 Tp57577_TGAC_v2_gene37783 Tp57577_TGAC_v2_gene37853 Tp57577_TGAC_v2_gene38109 Tp57577_TGAC_v2_gene39217 Tp57577_TGAC_v2_gene39590 Tp57577_TGAC_v2_gene4175
Tp57577_TGAC_v2_gene4639 Tp57577_TGAC_v2_gene4814 Tp57577_TGAC_v2_gene5448 Tp57577_TGAC_v2_gene6663 Tp57577_TGAC_v2_gene7537 Tp57577_TGAC_v2_gene7904 Tp57577_TGAC_v2_gene8181 Tp57577_TGAC_v2_gene9397
